ajugose biosynthesis II (galactinol-independent)

Organism: Eutrema salsugineum
Source: EsalsugineumCyc enzyme list, placed on PMN pathways by enzyme name (computationally predicted pathway/genome database)

Reactions in order:
1. 2 raffinose => stachyose + sucrose (EC 2.4.1; RXN-8287)
   enzyme: alpha-galactosidase, encoded by THHALV10013749M.G, THHALV10013789M.G, THHALV10005987M.G, THHALV10003806M.G
2. 2 stachyose => verbascose + raffinose (EC 2.4.1; RXN-8286)
   enzyme: alpha-galactosidase, encoded by THHALV10013749M.G, THHALV10013789M.G, THHALV10005987M.G, THHALV10003806M.G
3. 2 verbascose => ajugose + stachyose (EC 2.4.1; RXN-8285)
   enzyme: alpha-galactosidase, encoded by THHALV10013749M.G, THHALV10013789M.G, THHALV10005987M.G, THHALV10003806M.G

Genes (4): THHALV10013749M.G, THHALV10013789M.G, THHALV10005987M.G, THHALV10003806M.G

Identifier: PWY-5343
Synonyms: verbascose biosynthesis II (galactinol-independent); ajugose biosynthesis II (via galactan:galactan galactosyltransferase)
Pathway class: Oligosaccharide Biosynthesis
Evidence in the reference record: computational

Summary (from the reference record of this pathway):
General Information: verbascose and ajugose are two members of the so-called 'raffinose series' of sucrosyl oligosaccharides (also known as raffinose family oligosaccharides, RFOs). Sucrosyl oligosaccharides represent a large portion of primary oligosaccharides in plants (defined as oligosaccharides synthesized by the action of a glycosyl transferase that mediates the transfer of a glycopyranosyl residue to either the glucopyranosyl or fructofuranosyl moiety of sucrose. They are differentiated from secondary oligosaccharides which are generated by the hydrolysis of higher oligosaccharides, polysaccharides or heterosides. For review, see ). Members of the raffinose series occur at least in traces in each plant family; it is one of the most widespread sucrosyl oligosaccharide series in flowering plants and might even be ubiquitous (see for review). This series comprises raffinose, stachyose, verbascose,ajugose (see also ajugose biosynthesis I (galactinol-dependent)) as well as several other compounds with a higher degree of polymerization (DP; the highest is a nonasaccharide; none of these higher-DP oligosaccharides in the series have not yet been named). The sugars of this series consist of α1,6-linked chains of D-galactose attached to the 6-glucosyl position of sucrose. They are synthesized in leaves, roots and tubers. Raffinose and stachyose are the two most commonly found oligosaccharides of this series (see stachyose biosynthesis). However, higher RFOs with DP are also found in certain species such as the frost-hardy Ajuga reptans, in which both short-chain and long-chain RFOs are present and have been speculated to act as antifreeze or antisalt agents [PMID 12232288, 12228647, 12223871, 10758476]. The biosynthesis of higher-DP RFOs appears to occurs via two routes: one is dependent on galactinol, and requires enzymes similar to that of the stachyose biosynthesis pathway, the other does not appear to require galactinol (this pathway). This latter route has been discovered recently [PMID 12232288, 12060258]. Enzymes of the pathway: A single enzyme has been described that can catalyze all the polymerization steps of this pathway. This enzyme, galactan:galactan galactosyltransferase, catalyzes the chain elongation of RFOs by transferring a terminal α-galactosyl residue from one RFO molecule to another instead of using galactinol as galactosyl donor [PMID 12060258, 15034167].
